A KEGG organism pathway
Organism: Helobdella robusta (Eukaryotes > Animals > other Protostomes > Annelids)
Genes are placed on KEGG's reference pathway by orthology. The organism may not use every step.

[Reaction sequence 1]
(1) Choline => Betaine aldehyde. Choline + Acceptor <=> Betaine aldehyde + Reduced acceptor (R01025, EC 1.1.99.1). Catalysed by choline dehydrogenase: HELRODRAFT_183667, HELRODRAFT_183668, HELRODRAFT_91842, HELRODRAFT_91852.
(2) Betaine aldehyde => Betaine. Betaine aldehyde + NAD+ + H2O <=> Betaine + NADH + 2 H+ (R02565, EC 1.2.1.8). Catalysed by aldehyde dehydrogenase family 7 member A1: HELRODRAFT_157787. Alternatively: Betaine aldehyde + NADP+ + H2O <=> Betaine + NADPH + 2 H+ (R02566, EC 1.2.1.8). Catalysed by aldehyde dehydrogenase family 7 member A1: HELRODRAFT_157787.

[Reaction sequence 2]
(1) Glycine + Lipoylprotein <=> [Protein]-S8-aminomethyldihydrolipoyllysine + CO2 (R03425, EC 1.4.4.2). Catalysed by glycine cleavage system P protein (glycine dehydrogenase): HELRODRAFT_95985.
(2) [Protein]-S8-aminomethyldihydrolipoyllysine + Tetrahydrofolate <=> Dihydrolipoylprotein + 5,10-Methylenetetrahydrofolate + Ammonia (R04125, EC 2.1.2.10). Catalysed by glycine cleavage system T protein (aminomethyltransferase): HELRODRAFT_81738.
(3) Dihydrolipoylprotein => Lipoylprotein. Dihydrolipoylprotein + NAD+ <=> Lipoylprotein + NADH + H+ (R03815, EC 1.8.1.4). Catalysed by dihydrolipoyl dehydrogenase: HELRODRAFT_184998.
(4) From the substrate of step 2: Glycine + Tetrahydrofolate => Ammonia + 5,10-Methylenetetrahydrofolate. Glycine + Tetrahydrofolate + NAD+ <=> 5,10-Methylenetetrahydrofolate + Ammonia + CO2 + NADH + H+ (R01221, EC 1.4.1.27). Catalysed by glycine cleavage system P protein (glycine dehydrogenase): HELRODRAFT_95985; dihydrolipoyl dehydrogenase: HELRODRAFT_184998; glycine cleavage system T protein (aminomethyltransferase): HELRODRAFT_81738; glycine cleavage system H protein: HELRODRAFT_185416.

[Reaction sequence 3]
(1) L-Serine + L-Homocysteine => L-Cystathionine. L-Serine + L-Homocysteine <=> L-Cystathionine + H2O (R01290, EC 4.2.1.22). Catalysed by cystathionine beta-synthase: HELRODRAFT_79716, HELRODRAFT_98264.
(2) L-Cystathionine <=> L-Cysteine. L-Cystathionine + H2O <=> L-Cysteine + Ammonia + 2-Oxobutanoate (R01001, EC 4.4.1.1). Catalysed by cystathionine gamma-lyase: HELRODRAFT_111430, HELRODRAFT_156911, HELRODRAFT_185538.

[Further reactions]
* Glycine <=> L-Serine. 5,10-Methylenetetrahydrofolate + Glycine + H2O <=> Tetrahydrofolate + L-Serine (R00945, EC 2.1.2.1). Catalysed by glycine hydroxymethyltransferase: HELRODRAFT_95979.
* L-Serine => Pyruvate. L-Serine <=> Pyruvate + Ammonia (R00220, EC 4.3.1.17, 4.3.1.19). Catalysed by threonine dehydratase: HELRODRAFT_185307, HELRODRAFT_73017; L-serine/L-threonine ammonia-lyase: HELRODRAFT_105471.
* O-Phospho-L-serine => L-Serine. O-Phospho-L-serine + H2O <=> L-Serine + Orthophosphate (R00582, EC 3.1.3.3). Catalysed by phosphoserine phosphatase: HELRODRAFT_192663, HELRODRAFT_83507.
* Glycine <=> L-2-Amino-3-oxobutanoic acid. Acetyl-CoA + Glycine <=> CoA + L-2-Amino-3-oxobutanoic acid (R00371, EC 2.3.1.29). Catalysed by glycine C-acetyltransferase: HELRODRAFT_185935.
* Aminoacetone => Methylglyoxal. Aminoacetone + H2O + Oxygen <=> Methylglyoxal + Ammonia + Hydrogen peroxide (R02529, EC 1.4.3.4). Catalysed by monoamine oxidase: HELRODRAFT_185502.
* Glycine <=> Glyoxylate. Glycine + 2-Oxoglutarate <=> Glyoxylate + L-Glutamate (R00372, EC 2.6.1.44). Catalysed by alanine-glyoxylate transaminase / (R)-3-amino-2-methylpropionate-pyruvate transaminase: HELRODRAFT_185816.
* Glycine => 5-Aminolevulinate. Succinyl-CoA + Glycine <=> 5-Aminolevulinate + CoA + CO2 (R00830, EC 2.3.1.37). Catalysed by 5-aminolevulinate synthase: HELRODRAFT_189320.
* L-Threonine => 2-Oxobutanoate. L-Threonine <=> 2-Oxobutanoate + Ammonia (R00996, EC 4.3.1.19). Catalysed by threonine dehydratase: HELRODRAFT_185307, HELRODRAFT_73017; L-serine/L-threonine ammonia-lyase: HELRODRAFT_105471.
* L-Threonine => L-2-Amino-3-oxobutanoic acid. L-Threonine + NAD+ <=> L-2-Amino-3-oxobutanoic acid + NADH + H+ (R01465, EC 1.1.1.103). Catalysed by threonine 3-dehydrogenase: HELRODRAFT_108931.
* L-Serine => L-Cysteine. L-Serine + Hydrogen sulfide <=> L-Cysteine + H2O (R00891, EC 4.2.1.22). Catalysed by cystathionine beta-synthase: HELRODRAFT_79716, HELRODRAFT_98264.
* D-Glycerate <=> Hydroxypyruvate. D-Glycerate + NAD+ <=> Hydroxypyruvate + NADH + H+ (R01388, EC 1.1.1.81). Catalysed by glyoxylate/hydroxypyruvate reductase: HELRODRAFT_187296.
* D-Glycerate <=> Hydroxypyruvate. D-Glycerate + NADP+ <=> Hydroxypyruvate + NADPH + H+ (R01392, EC 1.1.1.79, 1.1.1.81). Catalysed by glyoxylate/hydroxypyruvate reductase: HELRODRAFT_187296.
* D-Glycerate => 2-Phospho-D-glycerate. D-Glycerate + ATP <=> 2-Phospho-D-glycerate + ADP (R08572, EC 2.7.1.165). Catalysed by glycerate 2-kinase: HELRODRAFT_187749.
* 2-Phospho-D-glycerate <=> 3-Phospho-D-glycerate (R01518, EC 5.4.2.11). Catalysed by 2,3-bisphosphoglycerate-dependent phosphoglycerate mutase: HELRODRAFT_157532.

The pathway described above: Glycine, serine and threonine metabolism - Helobdella robusta
KEGG pathway hro00260
Class: Metabolism > Amino acid metabolism

[Modules complete in this genome]
* Cysteine biosynthesis, homocysteine + serine => cysteine (M00338)
* Betaine biosynthesis, choline => betaine (M00555)
* Glycine cleavage system (M00621)
